Organism: Physcomitrium patens
Source: MapMan bin assignment (MapMan 3, cosmoss V1.6)

Genes assigned to this bin (185):
Pp1s339_11V6.3, Pp1s250_44V6.1, Pp1s168_33V6.1, Pp1s212_68V6.2, Pp1s141_10V6.2, Pp1s295_24V6.1, Pp1s204_138V6.2, Pp1s137_209V6.1, Pp1s295_25V6.1, Pp1s223_124V6.1, Pp1s65_202V6.1, Pp1s188_48V6.1, Pp1s11_107V6.1, Pp1s11_19V6.1, Pp1s184_55V6.1, Pp1s136_208V6.1, Pp1s7_447V6.1, Pp1s274_75V6.2, Pp1s45_2V6.1, Pp1s406_14V6.1, Pp1s14_55V6.1, Pp1s60_227V6.1, Pp1s15_225V6.1, Pp1s269_80V6.1, Pp1s5_39V6.2,
Pp1s10_176V6.1, Pp1s201_19V6.1, Pp1s7_185V6.1, Pp1s212_54V6.1, Pp1s5_39V6.1, Pp1s3_596V6.1, Pp1s72_196V6.1, Pp1s162_7V6.1, Pp1s183_94V6.1, Pp1s202_27V6.1, Pp1s66_3V6.1, Pp1s34_82V6.1, Pp1s243_58V6.1, Pp1s157_16V6.1, Pp1s199_90V6.1, Pp1s10_231V6.2, Pp1s98_45V6.1, Pp1s204_138V6.1, Pp1s61_315V6.1, Pp1s304_7V6.1, Pp1s229_36V6.1, Pp1s72_71V6.1, Pp1s18_268V6.1, Pp1s224_37V6.1, Pp1s276_83V6.1,
Pp1s29_114V6.2, Pp1s357_45V6.1, Pp1s80_159V6.1, Pp1s193_62V6.1, Pp1s370_33V6.1, Pp1s318_65V6.2, Pp1s274_75V6.1, Pp1s79_150V6.1, Pp1s223_44V6.1, Pp1s290_9V6.1, Pp1s309_26V6.1, Pp1s83_105V6.1, Pp1s31_116V6.1, Pp1s339_11V6.2, Pp1s60_227V6.2, Pp1s485_11V6.1, Pp1s70_232V6.1, Pp1s7_383V6.1, Pp1s158_197V6.1, Pp1s307_16V6.1, Pp1s373_13V6.1, Pp1s88_63V6.1, Pp1s132_120V6.1, Pp1s281_62V6.1, Pp1s339_11V6.1,
Pp1s3_605V6.1, Pp1s17_341V6.1, Pp1s90_96V6.1, Pp1s36_206V6.1, Pp1s309_26V6.2, Pp1s509_20V6.1, Pp1s45_204V6.1, Pp1s441_8V6.1, Pp1s219_115V6.2, Pp1s29_135V6.1, Pp1s157_16V6.2, Pp1s104_119V6.1, Pp1s18_267V6.1, Pp1s11_60V6.1, Pp1s366_16V6.1, Pp1s309_26V6.3, Pp1s65_86V6.1, Pp1s259_46V6.1, Pp1s141_10V6.1, Pp1s18_267V6.2, Pp1s391_69V6.1, Pp1s11_106V6.1, Pp1s81_42V6.2, Pp1s66_3V6.2, Pp1s391_69V6.2,
Pp1s318_65V6.1, Pp1s214_37V6.1, Pp1s128_37V6.2, Pp1s29_135V6.2, Pp1s42_225V6.1, Pp1s316_10V6.1, Pp1s201_18V6.1, Pp1s89_218V6.1, Pp1s49_183V6.1, Pp1s148_122V6.1, Pp1s367_3V6.2, Pp1s10_231V6.1, Pp1s304_33V6.1, Pp1s29_114V6.1, Pp1s434_17V6.1, Pp1s2_541V6.1, Pp1s469_4V6.3, Pp1s277_91V6.1, Pp1s70_230V6.1, Pp1s235_76V6.1, Pp1s128_37V6.1, Pp1s255_64V6.1, Pp1s274_75V6.3, Pp1s367_3V6.1, Pp1s14_58V6.1,
Pp1s19_106V6.1, Pp1s28_226V6.1, Pp1s402_30V6.1, Pp1s33_156V6.1, Pp1s33_131V6.1, Pp1s260_21V6.1, Pp1s250_45V6.1, Pp1s75_250V6.1, Pp1s65_203V6.1, Pp1s24_182V6.1, Pp1s29_188V6.1, Pp1s219_115V6.1, Pp1s256_75V6.1, Pp1s6_147V6.1, Pp1s59_1V6.1, Pp1s391_37V6.1, Pp1s269_78V6.1, Pp1s387_10V6.1, Pp1s59_190V6.1, Pp1s35_345V6.1, Pp1s98_6V6.1, Pp1s199_133V6.1, Pp1s190_33V6.1, Pp1s246_95V6.1, Pp1s44_316V6.1,
Pp1s167_8V6.1, Pp1s319_2V6.1, Pp1s219_115V6.3, Pp1s138_37V6.1, Pp1s438_26V6.1, Pp1s232_56V6.1, Pp1s33_329V6.1, Pp1s469_4V6.2, Pp1s168_44V6.1, Pp1s160_96V6.1, Pp1s35_345V6.2, Pp1s212_68V6.1, Pp1s136_209V6.1, Pp1s259_46V6.2, Pp1s204_138V6.3, Pp1s4_73V6.1, Pp1s560_1V6.1, Pp1s6_152V6.1, Pp1s140_64V6.1, Pp1s59_186V6.1, Pp1s73_94V6.1, Pp1s169_81V6.1, Pp1s42_225V6.2, Pp1s469_4V6.1, Pp1s18_247V6.1,
Pp1s55_177V6.1, Pp1s58_127V6.1, Pp1s58_127V6.2, Pp1s199_90V6.2, Pp1s29_135V6.3, Pp1s8_307V6.2, Pp1s65_87V6.1, Pp1s279_74V6.1, Pp1s8_307V6.1, Pp1s81_42V6.1

MapMan bin: DNA > unspecified
Identifier: 28.99
Parent bin: DNA
